Gluconeogenesis in Centropus bengalensis

Class: Carbohydrate biosynthesis. Proteins placed by automatic annotation (unreviewed entries).

Member: phosphoenolpyruvate carboxykinase (GTP) (EC 4.1.1.32). Genes: Pck1 (CENBEN_R05679, A0A852LDV3)
  oxaloacetate + GTP = phosphoenolpyruvate + GDP + CO2 [RHEA:10388]
  L-seryl-[protein] + GTP = O-phospho-L-seryl-[protein] + GDP + H(+) [RHEA:64020]
Member: fructose-bisphosphatase (EC 3.1.3.11). Genes: Fbp1 (CENBEN_R10968, A0A852M2F7)
  beta-D-fructose 1,6-bisphosphate + H2O = beta-D-fructose 6-phosphate + phosphate [RHEA:11064]
Member: glucose-6-phosphatase (EC 3.1.3.9). Genes: G6pc2 (CENBEN_R11387, A0A852LE89), G6pc (CENBEN_R12206, A0A852M9P8)
  D-glucose 6-phosphate + H2O = D-glucose + phosphate [RHEA:16689]
Member: triose-phosphate isomerase (EC 5.3.1.1); methylglyoxal synthase (EC 4.2.3.3). Genes: Tpi1 (CENBEN_R07147, A0A852LTU5)
  D-glyceraldehyde 3-phosphate = dihydroxyacetone phosphate [RHEA:18585]
  dihydroxyacetone phosphate = methylglyoxal + phosphate [RHEA:17937]
